RNA processing > pre-mRNA splicing > U2-type-intron-specific major spliceosome > U5 small nuclear ribonucleoprotein particle (snRNP) > protein factor (U5-15kDa/YLS8)
Acer truncatum, MapMan bin assignment (PLAZA 5.0)

Identifier: 16.2.1.4.1
Parent bin: RNA processing > pre-mRNA splicing > U2-type-intron-specific major spliceosome > U5 small nuclear ribonucleoprotein particle (snRNP)

Genes assigned to this bin (4):
Atru.chr10.2082, Atru.chr10.2093, Atru.chr10.510, Atru.chr11.1139
